MapMan bin: RNA processing > RNA modification > tRNA methylation > TRM8-TRM82 tRNA guanosine-methyltransferase complex > component TRM8
Species: Asparagus officinalis
Database: MapMan bin assignment (PLAZA 5.0)
Identifier: 16.5.7.3.1
Parent bin: RNA processing > RNA modification > tRNA methylation > TRM8-TRM82 tRNA guanosine-methyltransferase complex

Genes assigned to this bin (1):
- evm.TU.AsparagusV1_05.1256.V1.1
